AGORA2 Lactobacillus pentosus KCA1: Respiration
Organism: Lactobacillus pentosus KCA1
11 reactions and 21 genes.
Reactions are grouped by the subsystem they have in other AGORA2 strains.

reaction | equation | compartment | EC | gene rule | PMID
ATP synthase (four protons for one ATP) | ADP [cytoplasm] + 4 H+ [extracellular] + phosphate [cytoplasm] -> ATP [cytoplasm] + H2O [cytoplasm] + 3 H+ [cytoplasm] | several | 3.6.3.14 | 1136177.4.peg.1865 and 1136177.4.peg.1866 and 1136177.4.peg.1867 and 1136177.4.peg.1868 and 1136177.4.peg.1869 and 1136177.4.peg.1870 and 1136177.4.peg.1871 and 1136177.4.peg.1872 | -
cytochrome oxidase bd (ubiquinol-8: 2 protons) | 2 H+ [cytoplasm] + 0.5 O2 [cytoplasm] + Ubiquinol-8 [cytoplasm] -> H2O [cytoplasm] + 2 H+ [extracellular] + Ubiquinone-8 [cytoplasm] | several | 1.10.3.14 | 1136177.4.508_17.peg or 1136177.4.509_19.peg | -
Fe2 NAD oxidoreductase | 2 Fe2+ + H+ + NAD+ <-> 2 Fe3+ + NADH | cytoplasm | - | g.24585.CDS.2905 or g.24585.CDS.1980 | -
flavin reductase (NAD) | H+ + NADH + Riboflavin -> NAD+ + Reduced riboflavin | cytoplasm | 1.5.1.36, 1.5.1.41 | g.24585.CDS.1117 | -
hydrogenase (ubiquinone-8: 2 protons) | Hydrogen [cytoplasm] + 2 H+ [cytoplasm] + Ubiquinone-8 [cytoplasm] -> 2 H+ [extracellular] + Ubiquinol-8 [cytoplasm] | several | 1.12.99.6 | unknown genes and g.24585.CDS.432 and unknown genes | -
NADH dehydrogenase (ubiquinone-8 ) | H+ + NADH + Ubiquinone-8 -> NAD+ + Ubiquinol-8 | cytoplasm | 1.6.5.3 | g.24585.CDS.1487 or g.24585.CDS.2159 or g.24585.CDS.2154 | -
NADH dehydrogenase (demethylmenaquinone-8 & 0 protons) | 2-Demethylmenaquinone 8 + H+ + NADH -> 2-Demethylmenaquinol 8 + NAD+ | cytoplasm | 1.6.5.3 | g.24585.CDS.1487 or g.24585.CDS.2154 or g.24585.CDS.2159 | -
Nitrate reductase (Ubiquinol-8) | 2 H+ [cytoplasm] + Nitrate [cytoplasm] + Ubiquinol-8 [cytoplasm] -> H2O [cytoplasm] + 2 H+ [extracellular] + Nitrite [cytoplasm] + Ubiquinone-8 [cytoplasm] | several | 1.7.99.4 | 1136177.4.885_1.peg or 1136177.4.886_2.peg or 1136177.4.887_4.peg or 1136177.4.888_3.peg | -
cytochrome oxidase bd (menaquinol-8: 2 protons) | 2 H+ [cytoplasm] + Menaquinol 8 [cytoplasm] + 0.5 O2 [cytoplasm] -> H2O [cytoplasm] + 2 H+ [extracellular] + Menaquinone 8 [cytoplasm] | several | 1.10.3.12 | 1136177.4.508_17.peg or 1136177.4.509_19.peg | -
NADH dehydrogenase (menaquinone-8 & 0 protons) | H+ + Menaquinone 8 + NADH -> Menaquinol 8 + NAD+ | cytoplasm | 1.6.5.3 | g.24585.CDS.2154 or g.24585.CDS.2159 or g.24585.CDS.1487 | -
Nitrate reductase (Menaquinol-8) | 2 H+ [cytoplasm] + Menaquinol 8 [cytoplasm] + Nitrate [cytoplasm] -> H2O [cytoplasm] + 2 H+ [extracellular] + Menaquinone 8 [cytoplasm] + Nitrite [cytoplasm] | several | 1.7.99.4 | 1136177.4.885_1.peg or 1136177.4.886_2.peg or 1136177.4.887_4.peg or 1136177.4.888_3.peg | -